MapMan bin: RNA biosynthesis > RNA polymerase II-dependent transcription > transcription initiation > SNAP snRNA transcription factor complex > component SNAPC1
Species: Cucumis sativus
Database: MapMan bin assignment (MapMan store resource 536)
Identifier: 15.3.3.7.1
Parent bin: RNA biosynthesis > RNA polymerase II-dependent transcription > transcription initiation > SNAP snRNA transcription factor complex

Genes assigned to this bin (1):
- csav3_2g003190
